Biotin biosynthesis in Kribbella antiqua

Class: Cofactor biosynthesis. Proteins placed by automatic annotation (unreviewed entries).

Sub-pathway: 7,8-diaminononanoate from 8-amino-7-oxononanoate (SAM route)
Step 1 of 1: adenosylmethionine--8-amino-7-oxononanoate transaminase (EC 2.6.1.62). Genes: bioA (EV646_104537, A0A4R2J0G6)
  (8S)-8-amino-7-oxononanoate + S-adenosyl-L-methionine = S-adenosyl-4-methylsulfanyl-2-oxobutanoate + (7R,8S)-7,8-diammoniononanoate [RHEA:16861]

Sub-pathway: biotin from 7,8-diaminononanoate
Step 1 of 2: dethiobiotin synthase (EC 6.3.3.3). Genes: bioD (EV646_104535, A0A4R2ITF5)
  (7R,8S)-7,8-diammoniononanoate + CO2 + ATP = (4R,5S)-dethiobiotin + ADP + phosphate + 3 H(+) [RHEA:15805]
Step 2 of 2: biotin synthase (EC 2.8.1.6). Genes: bioB (EV646_104539, A0A4R2IUH8)
  (4R,5S)-dethiobiotin + (sulfur carrier)-SH + 2 reduced [2Fe-2S]-[ferredoxin] + 2 S-adenosyl-L-methionine = (sulfur carrier)-H + biotin + 2 5'-deoxyadenosine + 2 L-methionine + 2 oxidized [2Fe-2S]-[ferredoxin] [RHEA:22060]
